Organism: Allium sativum
Source: MapMan bin assignment (PLAZA 5.0)

Genes assigned to this bin (1):
- Asa2G06330

MapMan bin: Photosynthesis > calvin cycle > ribulose-1,5-bisphosphat carboxylase/oxygenase (RuBisCo) activity > RuBisCo assembly > assembly factor (RAF1)
Identifier: 1.2.1.2.5
Parent bin: Photosynthesis > calvin cycle > ribulose-1,5-bisphosphat carboxylase/oxygenase (RuBisCo) activity > RuBisCo assembly
